# Nitrogen metabolism - Sphingomonas hengshuiensis
KEGG pathway sphi00910
Organism: Sphingomonas hengshuiensis (Prokaryotes > Bacteria > Alphaproteobacteria > Sphingomonas)
Projected from a reference pathway through KEGG orthologs, so not all of it need apply to this organism.
Class: Metabolism > Energy metabolism

The biological process of the nitrogen cycle is a complex interplay among different microorganisms catalyzing different reactions, where nitrogen is found in various oxidation states ranging from +5 in nitrate to -3 in ammonia. The core nitrogen cycle involves four reduction pathways and two oxidation pathways. Nitrogen fixation is the process of reducing atmospheric molecular nitrogen to ammonia, a biologically useful reduced form incorporated into amino acids and other vital compounds. The ability of fixing atmospheric nitrogen by the nitrogenase enzyme complex is present in restricted prokaryotes (diazotrophs). The other reduction pathways are assimilatory nitrate reduction and dissimilatory nitrate reduction both for conversion to ammonia, and denitrification. Denitrification is a respiration in which nitrate or nitrite is reduced as a terminal electron acceptor under low oxygen or anoxic conditions, producing gaseous nitrogen compounds (N2, NO and N2O) to the atmosphere. The two oxidation pathways are nitrification and anaerobic ammonium oxidation (anammox). Nitrification is the oxidation of ammonia (NH3) with oxygen into nitrite followed by the oxidation of nitrite into nitrate. The first step is performed by ammonia-oxidizing microorganisms (e.g., Nitrosomonas and Nitrosococcus) and the second step by nitrite-oxidizing microorganisms (e.g., Nitrobacter). Anammox is a biochemical process of oxidizing ammonium (NH4+) into dinitrogen gas (N2) using nitrite as an electron acceptor. It occurs in the anammoxosome, a membrane bound compartment inside the cytoplasm, of anammox bacteria (e.g., Planctomycetes).

## Assimilatory nitrate reduction, nitrate => ammonia (module M00531, complete in this genome)
1. Nitrate <=> Nitrite. Nitrite + Acceptor + H2O <=> Nitrate + Reduced acceptor (R00798, EC 1.7.99.-). Catalysed by assimilatory nitrate reductase catalytic subunit: TS85_18610.
2. Nitrite => Ammonia. Ammonia + 3 NAD+ + 2 H2O <=> Nitrite + 3 NADH + 3 H+ (R00787, EC 1.7.1.4). Catalysed by nitrite reductase [NAD(P)H] small subunit: TS85_18615; nitrite reductase [NAD(P)H] large subunit: TS85_18620. Alternatively: Ammonia + 3 NADP+ + 2 H2O <=> Nitrite + 3 NADPH + 3 H+ (R00789, EC 1.7.1.4). Catalysed by nitrite reductase [NAD(P)H] small subunit: TS85_18615; nitrite reductase [NAD(P)H] large subunit: TS85_18620.

## Further reactions
* Nitrogen => Ammonia. 16 ATP + Nitrogen + 8 Reduced ferredoxin + 8 H+ + 16 H2O <=> 16 Orthophosphate + 16 ADP + 8 Oxidized ferredoxin + 2 Ammonia + Hydrogen (R05185, EC 1.18.6.1). Catalysed by nitrogenase molybdenum-iron protein alpha chain: TS85_14355; nitrogenase iron protein NifH: nifH (TS85_14360); nitrogenase molybdenum-iron protein beta chain: TS85_14350.
* Ammonia => L-Glutamine. ATP + L-Glutamate + Ammonia <=> ADP + Orthophosphate + L-Glutamine (R00253, EC 6.3.1.2). Catalysed by glutamine synthetase: glnA (TS85_03475).
* L-Glutamate <=> Ammonia. L-Glutamate + NAD+ + H2O <=> 2-Oxoglutarate + Ammonia + NADH + H+ (R00243, EC 1.4.1.2). Catalysed by glutamate dehydrogenase: TS85_01285.
* L-Glutamate <=> Ammonia. L-Glutamate + NADP+ + H2O <=> 2-Oxoglutarate + Ammonia + NADPH + H+ (R00248, EC 1.4.1.13). Catalysed by glutamate synthase (NADPH) large chain: TS85_21055; glutamate synthase (NADPH) small chain: TS85_21040.
* L-Glutamine => L-Glutamate. 2 L-Glutamate + NADP+ <=> L-Glutamine + 2-Oxoglutarate + NADPH + H+ (R00114, EC 1.4.1.13). Catalysed by glutamate synthase (NADPH) large chain: TS85_21055; glutamate synthase (NADPH) small chain: TS85_21040.
* CO2 => HCO3-. HCO3- + H+ <=> CO2 + H2O (R10092, EC 4.2.1.1). Catalysed by carbonic anhydrase: TS85_02580, TS85_07300, TS85_16580; carbonic anhydrase: TS85_14095.
* 2-Nitropropane => Nitrite. Ethylnitronate + Oxygen + Reduced FMN <=> Acetaldehyde + Nitrite + FMN + H2O (R00025, EC 1.13.12.16). Catalysed by nitronate monooxygenase: TS85_09710.
* Nitrile => Ammonia. Nitrile + 2 H2O <=> Carboxylate + Ammonia (R00540, EC 3.5.5.1). Catalysed by nitrilase: TS85_01605.

## Other genes on the map
* TS85_18630: MFS transporter [K02575]

## Modules complete in this genome
* Assimilatory nitrate reduction, nitrate => ammonia (M00531)
* Nitrogen fixation, nitrogen => ammonia (M00175)
